MapMan bin: External stimuli response > gravity > sensing and signalling > transcription factor (SHR)
Species: Sequoiadendron giganteum
Database: MapMan bin assignment (PLAZA 5.0)
Identifier: 26.3.1.4
Parent bin: External stimuli response > gravity > sensing and signalling

Genes assigned to this bin (1):
- SEGI_30346
